One subsystem of 2742601.4 (emmamglass/ProbioticsAndWomensHealth), a genome-scale metabolic model of Limosilactobacillus portuensis: 43 reactions and 41 genes.
The model file names no subsystems; reactions are grouped by the subsystem or pathway that their identifiers have in BiGG, VMH, KEGG or MetaCyc, so a group may be only a fragment of its pathway.
Gene identifiers with a prefix, such as lmu:LBLM1_10625, appear to be sequence matches in KEGG and can belong to other species.

1. ODCase, EC 4.1.1.23
   Orotidylic acid + H+ → UMP + CO2  (cytosol)
   Genes: lmu:LBLM1_10625

2. Rxnqt-4150, EC 3.1.3.5
   H2O + UMP → Uridine + Phosphate  (cytosol)
   Genes: ibu:IB211_02952c or bana:BARAN1_0251

3. Ump Kinase, EC 2.7.4.14, 2.7.4.22, 2.7.4.4
   ATP + H+ + UMP ⇌ ADP + UDP  (cytosol)
   Genes: lru:HMPREF0538_22018 or lre:Lreu_0686

4. CARBPSYN-RXN, EC 6.3.5.5
   H2CO3 + H2O + 2 ATP + L-Glutamine → Carbamoylphosphate + 2 ADP + Phosphate + L-Glutamate + 2 H+  (cytosol)
   Genes: lrt:LRI_1036 or haxi:HAALTHF_04080n or lrt:LRI_1037

5. ASPCARBTRANS-RXN, EC 2.1.3.2
   L-Aspartate + Carbamoylphosphate → Phosphate + H+ + N-Carbamoyl-L-aspartate  (cytosol)
   Genes: lor:AYI71_00940

6. Dihydroorotase, EC 3.5.2.3
   N-Carbamoyl-L-aspartate + H+ ⇌ S-Dihydroorotate + H2O  (cytosol)
   Genes: lmu:LBLM1_07480

7. Dihydroorotate Dehydrogenase (Ambiguous), EC 1.3.3.1, 1.3.98.1
   O2 + S-Dihydroorotate → Orotate + H2O2  (cytosol)
   Genes: lagl:BEN83_03670

8. OPRT, EC 2.4.2.10
   PPi + H+ + Orotidylic acid ⇌ PRPP + Orotate  (cytosol)
   Genes: lrt:LRI_1831 or acou:A5CBH24_14940

9. UMP diphosphorylase, EC 2.4.2.9
   Uracil + PRPP → PPi + H+ + UMP  (cytosol)
   Genes: lrf:LAR_0068 or lor:AYI71_15855

10. Cytidine-5'-Monophosphate Phosphoribohydrolase, EC 3.2.2.10
   H2O + CMP ⇌ Cytosine + alpha-D-Ribose 5-phosphate  (cytosol)
   Genes: hde:HDEF_0153

11. Cytosine aminohydrolase, EC 3.5.4.1
   H2O + H+ + Cytosine → Uracil + NH3  (cytosol)
   Genes: plen:EIM92_03360 or sfa:Sfla_2548 or lru:HMPREF0538_21437

12. 5'-Nucleotidase (Dcmp), EC 3.1.3.-, 3.1.3.5
   dCMP + H2O → Deoxycytidine + Phosphate  (cytosol)
   Genes: ibu:IB211_02952c or bana:BARAN1_0251

13. 2',3'-Cyclic UMP 3'-nucleotidohydrolase, EC 3.1.4.16
   2',3'-Cyclic UMP + H2O ⇌ 3'-UMP + H+  (cytosol)
   Genes: ibu:IB211_02952c

14. 3'-nucleotidase (3'-UMP), EC 3.1.3.6
   H2O + 3'-UMP → Phosphate + Uridine  (cytosol)
   Genes: ibu:IB211_02952c

15. Cytidine-5'-Monophosphate Phosphohydrolase, EC 3.1.3.5, 3.1.3.91
   H2O + CMP → Cytidine + Phosphate  (cytosol)
   Genes: ibu:IB211_02952c or bana:BARAN1_0251

16. 2',3'-Cyclic CMP 3'-nucleotidohydrolase, EC 3.1.4.16
   2',3'-Cyclic CMP + H2O ⇌ 3'-CMP + H+  (cytosol)
   Genes: ibu:IB211_02952c

17. 3'-nucleotidase (3'-cMP), EC 3.1.3.6
   H2O + 3'-CMP → Phosphate + Cytidine  (cytosol)
   Genes: ibu:IB211_02952c

18. ATP:UDP phosphotransferase, EC 2.7.4.6
   ATP + UDP ⇌ ADP + UTP  (cytosol)
   Genes: lor:AYI71_00865

19. CTP synthase, EC 6.3.4.2
   UTP + H2O + ATP + L-Glutamine → ADP + Phosphate + L-Glutamate + CTP + 2 H+  (cytosol)
   Genes: lre:Lreu_0230

20. ATP:CDP phosphotransferase, EC 2.7.4.6
   CDP + ATP ⇌ ADP + CTP  (cytosol)
   Genes: lor:AYI71_00865

21. Utp:Ammonia Ligase (Adp-Forming), EC 6.3.4.2
   ATP + NH3 + UTP → ADP + Phosphate + CTP + 2 H+  (cytosol)
   Genes: lre:Lreu_0230

22. Atp:2'-Deoxy-5-Hydroxymethylcytidine-5'-Diphosphate Phosphotransferase, EC 2.7.4.6
   2'-Deoxy-5-hydroxymethylcytidine-5'-diphosphate + ATP ⇌ 2'-Deoxy-5-hydroxymethylcytidine-5'-triphosphate + ADP  (cytosol)
   Genes: lor:AYI71_00865

23. 5-Methylcytosine aminohydrolase, EC 3.5.4.1
   5-Methylcytosine + H2O + H+ ⇌ Thymine + NH3  (cytosol)
   Genes: plen:EIM92_03360 or sfa:Sfla_2548 or lru:HMPREF0538_21437

24. Beta-ureidopropionase, EC 3.5.1.6
   3-Ureidopropanoate + H2O + 2 H+ → CO2 + NH3 + beta-Alanine  (cytosol)
   Genes: rbn:RBXJA2T_00395

25. 3-Ureidoisobutyrate amidohydrolase, EC 3.5.1.6
   3-Ureidoisobutyrate + H2O + 2 H+ → L-3-Amino-isobutyrate + CO2 + NH3  (cytosol)
   Genes: rbn:RBXJA2T_00395

26. P1,P4-Bis(5'-Uridyl)-Tetraphosphate Uridylohydrolase, EC 3.6.1.17
   UppppU + H2O → UTP + H+ + UMP  (cytosol)
   Genes: lor:AYI71_15225

27. Cytidylate Kinase, EC 2.7.4.14, 2.7.4.25
   ATP + CMP + H+ ⇌ ADP + CDP  (cytosol)
   Genes: lru:HMPREF0538_22018

28. 2'-Deoxycytidine diphosphate:oxidized-thioredoxin 2'-oxidoreductase, EC 1.17.4.1
   CDP + trdrd ⇌ H2O + dCDP + trdox  (cytosol)
   Genes: lor:AYI71_04455 or lrt:LRI_1616 or jpo:G7058_09485

29. Dcdp Phosphotransferase, EC 2.7.4.6
   dCDP + ATP ⇌ dCTP + ADP  (cytosol)
   Genes: lor:AYI71_00865

30. Cytidylate Kinase, EC 2.7.4.14, 2.7.4.25
   ATP + H+ + dCMP ⇌ ADP + dCDP  (cytosol)
   Genes: lru:HMPREF0538_22018

31. Thioredoxin Reductase (Nadph), EC 1.6.4.5, 1.8.1.9
   trdox + NADPH + H+ ⇌ trdrd + NADP  (cytosol)
   Genes: mcht:MCHIJ_41150 or tto:Thethe_00299 or lrt:LRI_0841 or cte:CT1512 or mhad:B586_16720 or lrr:N134_01965

32. 2'-Deoxyuridine 5'-diphosphate:oxidized-thioredoxin, EC 1.17.4.1
   UDP + trdrd ⇌ H2O + dUDP + trdox  (cytosol)
   Genes: lor:AYI71_04455 or lrt:LRI_1616 or jpo:G7058_09485

33. Dudp Phosphotransferase, EC 2.7.4.6
   dUDP + ATP ⇌ ADP + dUTP  (cytosol)
   Genes: lor:AYI71_00865

34. Dutp Pyrophosphatase, EC 3.6.1.19, 3.6.1.23
   dUTP + H2O → dUMP + PPi + 2 H+  (cytosol)
   Genes: lmu:LBLM1_02595 or ntr:B0W44_04475 or lre:Lreu_0542 or mur:EQY75_08890 or lrr:N134_01585

35. 5'-Nucleotidase (Dump), EC 3.1.3.5
   H2O + dUMP → Deoxyuridine + Phosphate  (cytosol)
   Genes: ibu:IB211_02952c or bana:BARAN1_0251

36. ATP:deoxyuridine 5'-phosphotransferase, EC 2.7.1.21
   ATP + Deoxyuridine ⇌ ADP + H+ + dUMP  (cytosol)
   Genes: lre:Lreu_0451

37. 5,10-Methylenetetrahydrofolate:dUMP C-methyltransferase, EC 2.1.1.45
   5-10-Methylenetetrahydrofolate + dUMP → dTMP + Dihydrofolate  (cytosol)
   Genes: lor:AYI71_04170

38. 5'-nucleotidase (dTMP), EC 3.1.3.35, 3.1.3.5
   dTMP + H2O → Thymidine + Phosphate  (cytosol)
   Genes: ibu:IB211_02952c or bana:BARAN1_0251

39. ATP:thymidine 5'-phosphotransferase, EC 2.7.1.21
   Thymidine + ATP ⇌ dTMP + ADP + H+  (cytosol)
   Genes: lre:Lreu_0451

40. Thymidylate Kinase, EC 2.7.4.12, 2.7.4.13, 2.7.4.9
   ATP + H+ + dTMP ⇌ ADP + dTDP  (cytosol)
   Genes: lrr:N134_01745

41. Dtdp Phosphotransferase, EC 2.7.4.6
   dTDP + ATP ⇌ TTP + ADP  (cytosol)
   Genes: lor:AYI71_00865

42. ATP:dUMP phosphotransferase, EC 2.7.4.4, 2.7.4.9
   ATP + H+ + dUMP ⇌ ADP + dUDP  (cytosol)
   Genes: lrr:N134_01745

43. Dcmp Aminohydrolase, EC 3.5.4.12
   H2O + H+ + dCMP ⇌ NH3 + dUMP  (cytosol)
   Genes: lre:Lreu_0644

Genes: lmu:LBLM1_07480, mcht:MCHIJ_41150, tto:Thethe_00299, lrt:LRI_0841, cte:CT1512, mhad:B586_16720, lrr:N134_01965, lmu:LBLM1_10625, lmu:LBLM1_02595, ntr:B0W44_04475, lre:Lreu_0542, mur:EQY75_08890, lrr:N134_01585, lrt:LRI_1036, haxi:HAALTHF_04080n, lrt:LRI_1037, hde:HDEF_0153, ibu:IB211_02952c, bana:BARAN1_0251, lre:Lreu_0230, lre:Lreu_0451, lor:AYI71_00865, plen:EIM92_03360, sfa:Sfla_2548, lru:HMPREF0538_21437, lagl:BEN83_03670, lrt:LRI_1831, acou:A5CBH24_14940, lor:AYI71_04455, lrt:LRI_1616, jpo:G7058_09485, lrf:LAR_0068, lor:AYI71_15855, rbn:RBXJA2T_00395, lor:AYI71_15225, lor:AYI71_04170, lor:AYI71_00940, lru:HMPREF0538_22018, lre:Lreu_0686, lrr:N134_01745, lre:Lreu_0644

Subsystem: Pyrimidine metabolism